Organism: Streptomyces venezuelae ATCC 10712. Proteins placed by automatic annotation (unreviewed entries).

Member: pyridoxal 5'-phosphate synthase (glutamine hydrolyzing) (EC 4.3.3.6). Genes: pdxS (SVEN_1123, F2RCQ2)
  aldehydo-D-ribose 5-phosphate + D-glyceraldehyde 3-phosphate + L-glutamine = pyridoxal 5'-phosphate + L-glutamate + phosphate + 3 H2O + H(+) [RHEA:31507]
Member: pyridoxal 5'-phosphate synthase (glutamine hydrolyzing) (EC 4.3.3.6); glutaminase (EC 3.5.1.2). Genes: pdxT (SVEN_1122, F2RCQ1)
  aldehydo-D-ribose 5-phosphate + D-glyceraldehyde 3-phosphate + L-glutamine = pyridoxal 5'-phosphate + L-glutamate + phosphate + 3 H2O + H(+) [RHEA:31507]
  L-glutamine + H2O = L-glutamate + NH4(+) [RHEA:15889]

Pathway: pyridoxal 5'-phosphate biosynthesis (cofactor biosynthesis) in Streptomyces venezuelae ATCC 10712.
